Glutathione metabolism in Agrobacterium tumefaciens str. B6

Class: Sulfur metabolism. Proteins placed by automatic annotation (unreviewed entries).

Member: gamma-glutamyltransferase (EC 2.3.2.2); glutathione gamma-glutamate hydrolase (EC 3.4.19.13). Genes: AGR4A_pAt10325 (A0A822VAT1)
  an N-terminal (5-L-glutamyl)-[peptide] + an alpha-amino acid = 5-L-glutamyl amino acid + an N-terminal L-alpha-aminoacyl-[peptide] [RHEA:23904]
  glutathione + H2O = L-cysteinylglycine + L-glutamate [RHEA:28807]
  an S-substituted glutathione + H2O = an S-substituted L-cysteinylglycine + L-glutamate [RHEA:59468]
